Protoheme biosynthesis in Campylobacter showae RM3277

Class: Porphyrin-containing compound metabolism. Proteins placed by automatic annotation (unreviewed entries).

Sub-pathway: protoheme from protoporphyrin-IX
Step 1 of 1: protoporphyrin ferrochelatase (EC 4.98.1.1); coproporphyrin ferrochelatase (EC 4.99.1.9). Genes: hemH (CAMSH0001_1502, C6RCR6)
  heme b + 2 H(+) = protoporphyrin IX + Fe(2+) [RHEA:22584]
  Fe-coproporphyrin III + 2 H(+) = coproporphyrin III + Fe(2+) [RHEA:49572]
